Gut microbiome atlas model msp_1032: genome-scale metabolic model of unclassified Clostridiales 6 (metagenomic species pangenome msp_1032)
An automatically built model of a metagenomic species pangenome from the Human Gut Microbiome Atlas. It has no gene rules.

The model has 1254 reactions, 1257 metabolites and 0 genes. Metabolites by compartment: cytosol 1126, boundary 130, extracellularC 1.
The model file names no subsystems; reactions are grouped by the subsystem or pathway that their identifiers have in BiGG, VMH, KEGG or MetaCyc, so a group may be only a fragment of its pathway.

Subsystems (reactions, genes):
- Reactions with no subsystem: 322, 0
- Transport: 141, 0
- Exchange and demand reactions: 120, 0
- Purine metabolism: 52, 0
- Fatty acid biosynthesis: 44, 0
- Pyrimidine metabolism: 39, 0
- Cysteine and methionine metabolism: 26, 0
- Glycolysis / Gluconeogenesis: 20, 0
- Glycine, serine and threonine metabolism: 20, 0
- Porphyrin and chlorophyll metabolism: 18, 0
- Arginine and proline metabolism: 18, 0
- Phenylalanine, tyrosine and tryptophan biosynthesis: 18, 0
- Aminoacyl-tRNA biosynthesis: 16, 0
- Alanine, aspartate and glutamate metabolism: 15, 0
- One carbon pool by folate: 13, 0
- Nicotinate and nicotinamide metabolism: 12, 0
- Propanoate metabolism: 12, 0
- Valine, leucine and isoleucine biosynthesis: 12, 0
- Terpenoid backbone biosynthesis: 12, 0
- Pantothenate and CoA biosynthesis: 11, 0
- Fatty Acid Degradation: 11, 0
- Pentose phosphate pathway: 11, 0
- Pyruvate metabolism: 10, 0
- Glycerolipid metabolism: 10, 0
- Lysine biosynthesis: 10, 0
- Histidine metabolism: 9, 0
- Peptidoglycan biosynthesis: 9, 0
- Drug metabolism - other enzymes: 9, 0
- Riboflavin metabolism: 8, 0
- Citrate cycle (TCA cycle): 8, 0
- Glyoxylate and dicarboxylate metabolism: 8, 0
- Valine, leucine and isoleucine degradation: 8, 0
- Amino sugar and nucleotide sugar metabolism: 7, 0
- Thiamine metabolism: 7, 0
- Phenylalanine metabolism: 7, 0
- Fatty acid elongation: 7, 0
- Benzoate degradation: 7, 0
- Nitrogen metabolism: 6, 0
- Glycerophospholipid metabolism: 6, 0
- Butanoate metabolism: 6, 0
- alpha-Linolenic acid metabolism: 6, 0
- Starch and sucrose metabolism: 5, 0
- Vitamin B6 metabolism: 5, 0
- beta-Alanine metabolism: 5, 0
- Folate biosynthesis: 5, 0
- Tyrosine metabolism: 5, 0
- Chloroalkane and chloroalkene degradation: 5, 0
- Glutathione metabolism: 4, 0
- Aminobenzoate degradation: 4, 0
- Primary bile acid biosynthesis: 4, 0
- Limonene and pinene degradation: 4, 0
- Methane metabolism: 3, 0
- Taurine and hypotaurine metabolism: 3, 0
- D-Glutamine and D-glutamate metabolism: 3, 0
- D-Alanine metabolism: 3, 0
- Lysine degradation: 3, 0
- Carbon fixation in photosynthetic organisms: 3, 0
- Tryptophan metabolism: 3, 0
- Nitrotoluene degradation: 3, 0
- Pentose and glucuronate interconversions: 2, 0
- Streptomycin biosynthesis: 2, 0
- Sulfur metabolism: 2, 0
- Phosphonate and phosphinate metabolism: 2, 0
- Inositol phosphate metabolism: 2, 0
- Fructose and mannose metabolism: 2, 0
- Sphingolipid metabolism: 2, 0
- Cyanoamino acid metabolism: 2, 0
- Tropane, piperidine and pyridine alkaloid biosynthesis: 2, 0
- Ascorbate and aldarate metabolism: 2, 0
- Biotin metabolism: 2, 0
- Caprolactam degradation: 2, 0
- Styrene degradation: 2, 0
- Butirosin and neomycin biosynthesis: 2, 0
- Naphthalene degradation: 2, 0
- tetrahydropteridine recycling: 2, 0
- Lipoic acid metabolism: 2, 0
- Retinol metabolism: 2, 0
- (aminomethyl)phosphonate degradation: 1, 0
- pyruvate fermentation to acetate and lactate I: 1, 0
- superoxide radicals degradation: 1, 0
- Carbon fixation pathways in prokaryotes: 1, 0
- S-methyl-5-thio-alpha-D-ribose 1-phosphate degradation II: 1, 0
- Ubiquinone and other terpenoid-quinone biosynthesis: 1, 0
- beta-alanine biosynthesis II: 1, 0
- Toluene degradation: 1, 0
- Synthesis and degradation of ketone bodies: 1, 0
- L-lysine biosynthesis I: 1, 0
- C5-Branched dibasic acid metabolism: 1, 0
- superpathway of seleno-compound metabolism: 1, 0
- D-Arginine and D-ornithine metabolism: 1, 0
- Selenocompound metabolism: 1, 0
- Phenylpropanoid biosynthesis: 1, 0
- Chlorocyclohexane and chlorobenzene degradation: 1, 0
- poly(ribitol phosphate) wall teichoic acid biosynthesis I (B. subtilis): 1, 0
- acetyl-CoA fermentation to butanoate II: 1, 0
- unsaturated, even numbered fatty acid beta-oxidation: 1, 0
- Biosynthesis of ansamycins: 1, 0
- superpathway of L-arginine and L-ornithine degradation: 1, 0
- long-chain fatty acid activation: 1, 0
- N-Glycan biosynthesis: 1, 0
- Ether lipid metabolism: 1, 0
- Glycosphingolipid biosynthesis - ganglio series: 1, 0
- Penicillin and cephalosporin biosynthesis: 1, 0
- UREA CYCLE: 1, 0
- vancomycin resistance I: 1, 0
- Biosynthesis of unsaturated fatty acids: 1, 0
- Geraniol degradation: 1, 0
- superpathway of cytosolic glycolysis (plants), pyruvate dehydrogenase and TCA cycle: 1, 0
- superpathway of fatty acid biosynthesis II (plant): 1, 0
- superpathway of branched chain amino acid biosynthesis: 1, 0
- superpathway of phospholipid biosynthesis I (bacteria): 1, 0
- ketogluconate metabolism: 1, 0
- ATP biosynthesis: 1, 0
- L-leucine degradation I: 1, 0

Biomass reaction Biomass_Bacteria: 54.613 H2O + 59.98 ATP + 0.001787 NAD + 4.5e-05 NADH + 0.000335 NADPH + 0.000112 NADP + 0.000168 CoA + 0.01128 NH3 + 0.000223 FAD + 0.000223 Pyridoxal phosphate + 0.000223 S-Adenosyl-L-methionine + 0.000279 Acetyl-CoA + 0.2557 L-Glutamate + 0.000223 Heme + 0.003008 Mn2+ + 0.5953 Glycine + 0.003008 Zn2+ + 0.4991 L-Alanine + 0.2091 GTP + 0.3334 L-Lysine + 0.2342 L-Aspartate + 0.000223 GSH + 0.00376 Sulfate + 0.2874 L-Arginine + 0.1298 CTP + 0.2557 L-Glutamine + 0.2097 L-Serine + 0.000223 TPP + 0.003008 Cu2+ + 0.1493 L-Methionine + 0.1401 UTP + 0.004512 Ca2+ + 0.05523 L-Tryptophan + 0.18 L-Phenylalanine + 0.134 L-Tyrosine + 3.1e-05 Malonyl-CoA + 9.8e-05 Succinyl-CoA + 0.08899 L-Cysteine + 0.000223 Tetrahydrofolate + 0.004512 Cl- + 0.4378 L-Leucine + 0.02481 dATP + 0.03327 Putrescine + 0.0921 L-Histidine + 0.000223 5-10-Methylenetetrahydrofolate + 0.2148 L-Proline + 0.2342 L-Asparagine + 0.003008 Co2+ + 0.4119 L-Valine + 0.2465 L-Threonine + 0.000223 10-Formyltetrahydrofolate + 0.000223 Chorismate + 0.000223 Riboflavin + 0.02561 dGTP + 0.007519 Mg + 0.006744 Spermidine + 0.2823 L-Isoleucine + 0.000223 5-Methyltetrahydrofolate + 0.02561 dCTP + 0.02481 TTP + 0.000223 Siroheme + 5.5e-05 Bactoprenyl diphosphate + 0.006767 Fe2+ + 0.006767 fe3 + 0.001345 two linked disacharide tripeptide murein units (uncrosslinked, middle of chain) + 0.000605 two disacharide linked murein units, tripeptide crosslinked tetrapeptide (A2pm->D-ala) (middle of chain) + 0.005381 two linked disacharide tetrapeptide murein units (uncrosslinked, middle of chain) + 0.005448 two disacharide linked murein units, tetrapeptide corsslinked tetrapeptide (A2pm->D-ala) (middle of chain) + 0.000673 three disacharide linked murein units (tetrapeptide crosslinked tetrapeptide (A2pm->D-ala) & tetrapeptide corsslinked tetrapeptide (A2pm->D-ala)) (middle of chain) => 59.81 ADP + 58.8062 Phosphate + 0.7498 PPi + 59.81 H+ + Biomass